Organism: Stieleria neptunia. Proteins placed by automatic annotation (unreviewed entries).

Member: 3-hydroxyacyl-CoA dehydrogenase (EC 1.1.1.35). Genes: fadJ (Enr13x_49150, A0A518HW18)
  a (3S)-3-hydroxyacyl-CoA + NAD(+) = a 3-oxoacyl-CoA + NADH + H(+) [RHEA:22432]

Pathway: fatty acid beta-oxidation (lipid metabolism) in Stieleria neptunia.
